Organism: Streptacidiphilus jiangxiensis. Proteins placed by automatic annotation (unreviewed entries).

Sub-pathway: heme O from protoheme
Step 1 of 1: heme o synthase (EC 2.5.1.141). Genes: ctaB (SAMN05414137_104355, A0A1H7L6E2)
  heme b + (2E,6E)-farnesyl diphosphate + H2O = Fe(II)-heme o + diphosphate [RHEA:28070]

Pathway: heme O biosynthesis (porphyrin-containing compound metabolism) in Streptacidiphilus jiangxiensis.
